Organism: Marinobacter oulmenensis. Proteins placed by automatic annotation (unreviewed entries).

Sub-pathway: L-serine from 3-phospho-D-glycerate
Step 1 of 3: phosphoglycerate dehydrogenase (EC 1.1.1.95); 2-oxoglutarate reductase (EC 1.1.1.399). Genes: HNR38_002532 (A0A840UMG3)
  (2R)-3-phosphoglycerate + NAD(+) = 3-phosphooxypyruvate + NADH + H(+) [RHEA:12641]
  (R)-2-hydroxyglutarate + NAD(+) = 2-oxoglutarate + NADH + H(+) [RHEA:49612]
Step 2 of 3: phosphoserine transaminase (EC 2.6.1.52). Genes: serC (HNR38_000702, A0A840UAI4)
  O-phospho-L-serine + 2-oxoglutarate = 3-phosphooxypyruvate + L-glutamate [RHEA:14329]
  4-(phosphooxy)-L-threonine + 2-oxoglutarate = (R)-3-hydroxy-2-oxo-4-phosphooxybutanoate + L-glutamate [RHEA:16573]
Step 3 of 3: phosphoserine phosphatase (EC 3.1.3.3). Genes: HNR38_002547 (A0A840UAN7)
  O-phospho-L-serine + H2O = L-serine + phosphate [RHEA:21208]
  O-phospho-D-serine + H2O = D-serine + phosphate [RHEA:24873]

Pathway: L-serine biosynthesis (amino-acid biosynthesis) in Marinobacter oulmenensis.
